Glutathione biosynthesis in Rhodamnia argentea

Class: Sulfur metabolism. Proteins placed by automatic annotation (unreviewed entries).

Sub-pathway: glutathione from L-cysteine and L-glutamate
Step 2 of 2: glutathione synthase (EC 6.3.2.3). Genes: LOC115743897 (A0A8B8PJ60)
  gamma-L-glutamyl-L-cysteine + glycine + ATP = glutathione + ADP + phosphate + H(+) [RHEA:13557]

Not placed at a step:
Other members. Genes: LOC115756100 (A0A8B8QZ74)
